Organism: Carica papaya
Source: MapMan bin assignment (PLAZA 5.0)

MAP-kinase (4):
Cpa.g.sc4.108 Cpa.g.sc132.48 Cpa.g.sc92.80 Cpa.g.sc16.19

MapMan bin: Protein modification > phosphorylation > protein dual-specifity phosphatase families
Identifier: 18.4.27
Parent bin: Protein modification > phosphorylation
Child terms with annotated genes: Protein modification > phosphorylation > protein dual-specifity phosphatase families > MAP-kinase phosphatase (4)
